# Predicted complex DDX1-DEK-GTPBP1-IFI16 and others
Organism: Homo sapiens
Complex Portal accession: CPX-13178

Components:
GTPBP1 (GTP-binding protein 1, UniProt O00178)
NEMF (Ribosome quality control complex subunit NEMF, UniProt O60524)
DEK (Protein DEK, UniProt P35659)
PDAP1 (28 kDa heat- and acid-stable phosphoprotein, UniProt Q13442)
IFI16 (Gamma-interferon-inducible protein 16, UniProt Q16666)
DDX1 (ATP-dependent RNA helicase DDX1, UniProt Q92499)
RTRAF (tRNA-splicing ligase complex subunit RTRAF, UniProt Q9Y224)
RTCB (RNA-splicing ligase RTCB, UniProt Q9Y3I0)

hu.MAP: huMAP3_09836.1
Evidence: machine learning method evidence used in automatic assertion (ECO:0008004)